Pathway: Nucleotide excision repair - Planctopirus limnophila
KEGG pathway plm03420
Organism: Planctopirus limnophila (Prokaryotes > Bacteria > Planctomycetota > Planctopirus)
The steps and any description are KEGG's general ones. This genome's genes are matched to them by orthology.
Class: Genetic Information Processing > Replication and repair

[Genes]
Plim_3728: transcription-repair coupling factor [K03723; EC 5.6.2.4]
Plim_0682: ABC transporter related protein [K03701]
Plim_1595: excinuclease ABC, A subunit [K03701]
Plim_3242: ABC transporter related protein [K03701]
Plim_0981: excinuclease ABC, B subunit [K03702]
Plim_4113: excinuclease ABC C subunit domain protein [K03703]
Plim_0849: UvrD/REP helicase [K03657; EC 5.6.2.4]
Plim_1235: UvrD/REP helicase [K03657; EC 5.6.2.4]
Plim_3457: UvrD/REP helicase [K03657; EC 5.6.2.4]
Plim_3011: DNA polymerase I [K02335; EC 2.7.7.7]
Plim_2844: DNA ligase, NAD-dependent [K01972; EC 6.5.1.2]
